Organism: Spongiibacter nanhainus. Proteins placed by automatic annotation (unreviewed entries).

Sub-pathway: 3-deoxy-D-manno-octulosonate from D-ribulose 5-phosphate
Step 2 of 3: 3-deoxy-8-phosphooctulonate synthase (EC 2.5.1.55). Genes: kdsA (I6N98_05370, A0A7T4R2L0)
  D-arabinose 5-phosphate + phosphoenolpyruvate + H2O = 3-deoxy-alpha-D-manno-2-octulosonate-8-phosphate + phosphate [RHEA:14053]

Pathway: 3-deoxy-D-manno-octulosonate biosynthesis (carbohydrate biosynthesis) in Spongiibacter nanhainus.
